Organism: Agromyces mariniharenae. Proteins placed by automatic annotation (unreviewed entries).

Sub-pathway: GMP from XMP (L-Gln route)
Step 1 of 1: GMP synthase (glutamine-hydrolyzing) (EC 6.3.5.2). Genes: guaA (FYC51_12295, A0A5S4V8Y1)
  XMP + L-glutamine + ATP + H2O = GMP + L-glutamate + AMP + diphosphate + 2 H(+) [RHEA:11680]

Pathway: GMP biosynthesis (purine metabolism) in Agromyces mariniharenae.
